Organism: Carpinus fangiana
Source: MapMan bin assignment (PLAZA 5.0)

Genes assigned to this bin (1):
- Cfa003671

MapMan bin: Protein translocation > chloroplast > inner envelope TIC translocation system > AAA-ATPase motor complex > FtsH12-FtsHi subcomplex > component FtsHi
Identifier: 23.1.3.4.1.2
Parent bin: Protein translocation > chloroplast > inner envelope TIC translocation system > AAA-ATPase motor complex > FtsH12-FtsHi subcomplex
